Pyrimidine biosynthesis

Organism: Caenorhabditis elegans
Source: Reactome R-CEL-500753; GO: pyrimidine nucleoside biosynthetic process (GO:0046134)

Inferred computationally, by protein orthology, from the curated human pathway; names of forms and residue numbers follow that pathway's proteins.

Part of: Nucleotide biosynthesis

References, PMID: 6105839

Steps, following the curated links (steps without a link are placed after those that make their inputs):

1. CAD hexamer transforms L-Gln to CAP
2 ATP + L-Gln + HCO3- + H2O -> 2 H+ + CAP + 2 ADP + Pi + L-Glu
Compartment: cytosol
Enzyme or catalyst: CAD hexamer, carbamoyl-phosphate synthase (glutamine-hydrolyzing) activity (EC 6.3.5.5)
Where:
  L-Gln = L-glutamine zwitterion
  HCO3- = hydrogencarbonate
  CAP = carbamoyl phosphate(2-)
  L-Glu = L-glutamate(1-)
  CAD hexamer = complex of 6 CAD (pyr-1)
References, PMID: 4684686, 8619816
Followed by: step 2

2. CAD hexamer transforms CAP to N-carb-L-Asp
L-Asp + CAP -> H+ + Pi + N-carb-L-Asp
Compartment: cytosol
Enzyme or catalyst: CAD hexamer, aspartate carbamoyltransferase activity (EC 2.1.3.2)
Where:
  L-Asp = L-aspartate(1-)
  N-carb-L-Asp = N-carbamoyl-L-aspartate(2-)
References, PMID: 4684686, 2995985, 8619816
Followed by: step 3

3. CAD hexamer dehydrates N-carb-L-Asp to (S)-DHO
H+ + N-carb-L-Asp -> H2O + (S)-DHO
Compartment: cytosol
Enzyme or catalyst: CAD hexamer, dihydroorotase activity (EC 3.5.2.3)
Where:
  (S)-DHO = (S)-dihydroorotate
References, PMID: 8619816
Followed by: step 4

4. DHODH:FMN oxidises (S)-DHO to orotate
CoQ [mitochondrial inner membrane] + (S)-DHO [cytosol] -> QH2 [mitochondrial inner membrane] + ORO [cytosol]
Enzyme or catalyst: DHODH:FMN [mitochondrial inner membrane], dihydroorotate dehydrogenase activity (EC 1.3.5.2)
Where:
  CoQ = coenzyme Q10
  QH2 = ubiquinol
  ORO = orotate
  DHODH:FMN = complex of FMN, dhod-1
References, PMID: 9693067, 13115431, 165196, 10889450, 6105839
Followed by: step 5

5. UMPS dimer transfers phosphoribosyl group to ORO to form OMP
PRPP + ORO -> PPi + OMP
Compartment: cytosol
Enzyme or catalyst: UMPS dimer, orotate phosphoribosyltransferase activity (EC 2.4.2.10)
Where:
  PRPP = 5-O-phosphonato-alpha-D-ribofuranosyl diphosphate(5-)
  OMP = orotidine 5'-phosphate(3-)
  UMPS dimer = complex of 2 UMPS (umps-1)
References, PMID: 18184586, 8631878, 9042911, 6893554
Follows, from another pathway: PRPS1 dimer pyrophosphorylates R5P using dATP (in PRPP biosynthesis); PRPS dimers pyrophosphorylate R5P using ATP (in PRPP biosynthesis)
Followed by: step 6
Leads on, in another pathway, to: PPA1 hydrolyzes pyrophosphate to orthophosphate (in Cytosolic tRNA aminoacylation)

6. UMPS dimer decarboxylates OMP to UMP
H+ + OMP -> CO2 + UMP
Compartment: cytosol
Enzyme or catalyst: UMPS dimer, orotidine-5'-phosphate decarboxylase activity (EC 4.1.1.23)
Where:
  UMP = uridine 5'-monophosphate(2-)
References, PMID: 18184586, 8631878, 9042911, 6893554
Leads on, in another pathway, to: CMP + ATP => CDP + ADP (in Interconversion of nucleotide di- and triphosphates)

7. DHODH:FMN binds DHODH inhibitors
DHODH inhibitors [cytosol] + DHODH:FMN [mitochondrial inner membrane] -> DHODH:FMN:DHODH inhibitors [mitochondrial inner membrane]
Where:
  DHODH inhibitors = any of leflunomide, teriflunomide, S312, S416, brequinar, vidofludimus
  leflunomide = leflunomide [Guide to Pharmacology:6825]
  teriflunomide = teriflunomide [Guide to Pharmacology:6844]
  S312 = S312 [Guide to Pharmacology:11163]
  S416 = S416 [Guide to Pharmacology:11164]
  brequinar = brequinar [Guide to Pharmacology:7406]
  vidofludimus = vidofludimus [Guide to Pharmacology:9860]
  DHODH:FMN:DHODH inhibitors = complex of DHODH inhibitors, DHODH:FMN
References, PMID: 11053058, 32754890, 32696396, 8573583, 32735689, 32494856, 21157651

Members (3): dhod-1, pyr-1, umps-1